Escherichia coli CVM N55972

Carbohydrate-active enzymes of this genome, by CAZy family (locus or protein name [GenBank protein]).
Taxonomy ID: 562
Lineage: cellular organisms; Bacteria; Pseudomonadati; Pseudomonadota; Gammaproteobacteria; Enterobacterales; Enterobacteriaceae; Escherichia
Glycoside Hydrolases (GH) in 46 proteins; GlycosylTransferases (GT) in 46 proteins; Carbohydrate Esterases (CE) in 6 proteins; Carbohydrate-Binding Modules (CBM) in 9 proteins

GH1 (3): F1L16_04255 [QEP87586.1]; F1L16_05165 [QEP87753.1]; F1L16_23120 [QEP90944.1]
GH2 (3): F1L16_17030 [QEP89870.1]; F1L16_03340 (EbgA) [QEP87418.1]; F1L16_10635 (UidA) [QEP88735.1]
GH3 (2): F1L16_13075 (NagZ) [QEP89159.1]; F1L16_07940 (BglX) [QEP88262.1]
GH4 (2): F1L16_20720 (MelA) [QEP90522.1]; F1L16_10030 [QEP88624.1]
GH8 (1): F1L16_00935 (BcsZ) [QEP86964.1]
GH13 (4): F1L16_12075 [QEP88987.1]; F1L16_00710 (MalS) [QEP86922.1]; F1L16_09045 (AmyA) [QEP88441.1]; F1L16_20085 (TreC) [QEP90402.1]
GH23 (4): F1L16_03950 (MltC) [QEP90983.1]; F1L16_05820 (MltF) [QEP87865.1]; F1L16_12740 (EmtA) [QEP89095.1]; F1L16_19350 (SltY) [QEP90282.1]
GH23+CBM50+CBM50 (1): F1L16_18235 (MltD) [QEP90079.1]
GH24 (1): F1L16_10960 [QEP88791.1]
GH25 (1): F1L16_08090 [QEP88291.1]
GH31 (2): F1L16_22260 (YihQ) [QEP90799.1]; F1L16_00255 (YicI) [QEP86838.1]
GH37 (2): F1L16_12720 [QEP89091.1]; F1L16_00995 (TreF) [QEP86976.1]
GH38 (1): F1L16_15285 (MngB) [QEP89562.1]
GH63 (1): F1L16_03320 [QEP87414.1]
GH65 (1): F1L16_12040 (YcjT) [QEP88981.1]
GH73 (1): F1L16_13200 (FlgJ) [QEP89184.1]
GH77 (1): F1L16_01640 (MalQ) [QEP87100.1]
GH102 (1): F1L16_04695 (MltA) [QEP87663.1]
GH103 (1): F1L16_05240 (MltB) [QEP87768.1]
GH104 (3): F1L16_21255 [QEP90620.1]; F1L16_14220 [QEP89372.1]; F1L16_17665 [QEP89980.1]
GH186 (2): F1L16_13360 (MdoG) [QEP91060.1]; F1L16_11660 [QEP88912.1]
GHnc (3): F1L16_00715 [QEP86923.1]; F1L16_23540 [QEP91180.1]; F1L16_13125 (YceG) [QEP89169.1]
GT2 (11): F1L16_06845 [QEP88056.1]; F1L16_13355 (MdoH) [QEP89214.1]; F1L16_00925 (BcsA) [QEP86962.1]; F1L16_08435 [QEP88353.1]; F1L16_16950 [QEP89856.1]; F1L16_13490 (PgaC) [QEP89236.1]; F1L16_08425 [QEP88352.1]; F1L16_07325 (ArnC) [QEP88148.1]; F1L16_00460 (WaaH) [QEP86876.1]; F1L16_08315 (WcaE) [QEP88333.1]; F1L16_08295 (WcaA) [QEP88329.1]
GT2+GT25 (1): F1L16_18015 [QEP90043.1]
GT4 (5): F1L16_08340 (WcaI) [QEP88337.1]; F1L16_08370 (WcaL) [QEP88342.1]; F1L16_00380 (RfaG) [QEP86861.1]; F1L16_00395 (WaaB) [QEP86864.1]; F1L16_08440 [QEP88354.1]
GT5 (1): F1L16_01580 (GlgA) [QEP87089.1]
GT8 (2): F1L16_00405 (RfaJ) [QEP86866.1]; F1L16_00400 (WaaO) [QEP86865.1]
GT9 (4): F1L16_00420 [QEP86868.1]; F1L16_00430 (RfaC) [QEP86870.1]; F1L16_00375 (RfaQ) [QEP86860.1]; F1L16_00435 (RfaF) [QEP86871.1]
GT19 (1): F1L16_18385 (LpxB) [QEP90103.1]
GT20 (1): F1L16_09210 (OtsA) [QEP88470.1]
GT26 (1): F1L16_22680 (RffM) [QEP90871.1]
GT28 (1): F1L16_18840 (MurG) [QEP90191.1]
GT30 (1): F1L16_00370 [QEP86859.1]
GT35 (2): F1L16_01635 (MalP) [QEP87099.1]; F1L16_01585 [QEP87090.1]
GT51 (4): F1L16_01740 (MrcA) [QEP87120.1]; F1L16_06015 (PbpC) [QEP87902.1]; F1L16_02675 (MtgA) [QEP87295.1]; F1L16_18555 (MrcB) [QEP90136.1]
GT56 (1): F1L16_22690 (RffT) [QEP90873.1]
GT73 (1): F1L16_00415 (WaaZ) [QEP86867.1]
GT83 (1): F1L16_07310 (ArnT) [QEP88145.1]
GT112 (1): F1L16_17395 [QEP89933.1]
GT119 (2): F1L16_15740 (MrdB) [QEP89633.1]; F1L16_18845 (FtsW) [QEP90192.1]
GT120 (1): F1L16_22685 (WzyE) [QEP90872.1]
GT121 (1): F1L16_00425 [QEP86869.1]
GTnc (2): F1L16_16075 (NrfB) [QEP89697.1]; F1L16_08305 (WcaC) [QEP88331.1]
CE4+GH153 (1): F1L16_13485 (PgaB) [QEP89235.1]
CE8 (1): F1L16_15070 [QEP89528.1]
CE9 (2): F1L16_03055 (NagA) [QEP87365.1]; F1L16_15575 (NagA) [QEP89611.1]
CE11 (1): F1L16_18810 (LpxC) [QEP90185.1]
CEnc (1): F1L16_10035 (ChbG) [QEP88625.1]
CBM5+CBM5+CBM5+CBM5+CBM5+GH18 (1): F1L16_02035 (ChiA) [QEP87178.1]
CBM34+GH13 (1): F1L16_16770 (MalZ) [QEP89823.1]
CBM48+GH13 (2): F1L16_01565 (GlgB) [QEP87086.1]; F1L16_01570 (GlgX) [QEP87087.1]
CBM50 (4): F1L16_05415 (KbP) [QEP87798.1]; F1L16_05025 (NlpD) [QEP87726.1]; F1L16_09405 (MepM) [QEP88506.1]; F1L16_04440 [QEP87622.1]